Riboflavin biosynthesis in Penicillium griseofulvum

Class: Cofactor biosynthesis. Proteins placed by automatic annotation (unreviewed entries).

Sub-pathway: 2-hydroxy-3-oxobutyl phosphate from D-ribulose 5-phosphate
Step 1 of 1: 3,4-dihydroxy-2-butanone-4-phosphate synthase (EC 4.1.99.12). Genes: PGRI_084310 (A0A135LT37), PGRI_002210 (A0A135LW78)
  D-ribulose 5-phosphate = (2S)-2-hydroxy-3-oxobutyl phosphate + formate + H(+) [RHEA:18457]

Sub-pathway: riboflavin from 2-hydroxy-3-oxobutyl phosphate and 5-amino-6-(D-ribitylamino)uracil
Step 1 of 2: 6,7-dimethyl-8-ribityllumazine synthase (EC 2.5.1.78). Genes: PGRI_043010 (A0A135L8V0)
  (2S)-2-hydroxy-3-oxobutyl phosphate + 5-amino-6-(D-ribitylamino)uracil = 6,7-dimethyl-8-(1-D-ribityl)lumazine + phosphate + 2 H2O + H(+) [RHEA:26152]
